D-glucarate degradation in Leucobacter luti

Class: Carbohydrate acid metabolism. Proteins placed by automatic annotation (unreviewed entries).

Sub-pathway: 2,5-dioxopentanoate from D-glucarate
Step 2 of 2: 5-dehydro-4-deoxyglucarate dehydratase (EC 4.2.1.41). Genes: EV139_2541 (A0A4Q7TPZ0)
  5-dehydro-4-deoxy-D-glucarate + H(+) = 2,5-dioxopentanoate + CO2 + H2O [RHEA:24608]
